Lipoprotein biosynthesis (signal peptide cleavage) in Hoylesella enoeca

Class: Protein modification. Proteins placed by automatic annotation (unreviewed entries).

Other members. Genes: lspA (AS203_07980, A0A0S2KM30)
